EMBL GEMs Microbacterium foliorum DSM 12966: Carbohydrates and related molecules
Organism: Microbacterium foliorum DSM 12966
7 reactions and 4 genes.
The model file names no subsystems; reactions are grouped by the subsystem or pathway that their identifiers have in BiGG, VMH, KEGG or MetaCyc, so a group may be only a fragment of its pathway.

1. Aldehyde dehydrogenase  propanal  NAD (ALDD3)
   H2O + NAD+ + Propanal → 2 H+ + NADH + Propionate (n-C3:0)  (cytosol)
   Genes: hpaE [WP_045253136_1]

2. Aldehyde dehydrogenase  aminoacetaldehyde  NAD (ALDD31_1)
   H2O + NAD+ + Aminoacetaldehyde → Glycine + H+ + NADH  (cytosol)
   Genes: hpaE [WP_045253136_1]

3. Aldehyde dehydrogenase  hexanal  NAD (ALDD6), EC 1.2.1.3, 1.2.1.36, 1.2.1.48
   H2O + NAD+ + Hexanal → 2 H+ + Hexanoate (n-C6:0) + NADH  (cytosol)
   Genes: hpaE [WP_045253136_1]

4. FORAMD, EC 3.5.1.49
   H2O + Formamide → Formate + Ammonium  (cytosol)
   Genes: DXT68_RS13835 [WP_045254108_1]

5. Inositol catabolic reactions  lumped (INSCR)
   ATP + 2-Inosose → ADP + Dihydroxyacetone phosphate + 2 H+ + Malonate semialdehyde  (cytosol)

6. Alpha N arabinofuranosidase (LAAF)
   3 H2O + Alpha L Arabinan → 3 L-Arabinose  (extracellular space)
   Genes: arfA [WP_045253582_1]

7. B phosphoglucomutase (PGMT_B), EC 5.4.2.6
   Beta D glucose 6 phosphate ⇌ Beta D Glucose 1 phosphate  (cytosol)
   Genes: DXT68_RS12745 [WP_045254265_1]